Subunit: ZMYM6
Organism: Homo sapiens

Predicted complexes listed under this subunit:
ZMYM6, CRTAC1 [hu.MAP2]